A KEGG organism pathway
Organism: Myotis myotis (greater mouse-eared bat) (Eukaryotes > Animals > Mammals > Chiroptera) (part 2 of 2)
Projected from a reference pathway through KEGG orthologs, so not all of it need apply to this organism.

Genes:
* NDUFS3 (118665049): NADH dehydrogenase [ubiquinone] iron-sulfur protein 3, mitochondrial isoform X1 [K03936; EC 7.1.1.2]
* NDUFS4 (118656177): NADH dehydrogenase [ubiquinone] iron-sulfur protein 4, mitochondrial isoform X1 [K03937]
* NDUFS6 (118656173): NADH dehydrogenase [ubiquinone] iron-sulfur protein 6, mitochondrial [K03939]
* NDUFS7 (118658662): NADH dehydrogenase [ubiquinone] iron-sulfur protein 7, mitochondrial [K03940; EC 7.1.1.2]
* NDUFS8 (118665205): NADH dehydrogenase [ubiquinone] iron-sulfur protein 8, mitochondrial [K03941; EC 7.1.1.2]
* NDUFC1 (118659095): NADH dehydrogenase [ubiquinone] 1 subunit C1, mitochondrial [K03967]
* NDUFC2 (118664595): NADH dehydrogenase [ubiquinone] 1 subunit C2 [K03968]
* SDHA (118655921): succinate dehydrogenase [ubiquinone] flavoprotein subunit, mitochondrial [K00234; EC 1.3.5.1]
* 118670565: succinate dehydrogenase [ubiquinone] iron-sulfur subunit, mitochondrial-like [K00235; EC 1.3.5.1]
* SDHB (118676311): succinate dehydrogenase [ubiquinone] iron-sulfur subunit, mitochondrial isoform X1 [K00235; EC 1.3.5.1]
* SDHC (118672944): succinate dehydrogenase cytochrome b560 subunit, mitochondrial isoform X1 [K00236]
* SDHD (118664349): succinate dehydrogenase [ubiquinone] cytochrome b small subunit, mitochondrial isoform X1 [K00237]
* 118674548: cytochrome b-c1 complex subunit Rieske, mitochondrial [K00411; EC 7.1.1.8]
* CYTB (26889534): cytochrome b [K00412]
* 118658381: ubiquinol-cytochrome c reductase cytochrome c1 subunit [K00413]
* 118653082: ubiquinol-cytochrome c reductase cytochrome c1 subunit [K00413]
* 118676147: ubiquinol-cytochrome c reductase cytochrome c1 subunit [K00413]
* 118668510: cytochrome b-c1 complex subunit 1, mitochondrial [K00414]
* 118656194: cytochrome b-c1 complex subunit 2, mitochondrial isoform X1 [K00415]
* 118677282: ubiquinol-cytochrome c reductase subunit 6 [K00416]
* 118658665: ubiquinol-cytochrome c reductase subunit 7 [K00417]
* 118670644: ubiquinol-cytochrome c reductase subunit 7 [K00417]
* 118658647: ubiquinol-cytochrome c reductase subunit 8 [K00418]
* 118678367: ubiquinol-cytochrome c reductase subunit 9 [K00419]
* 118678145: ubiquinol-cytochrome c reductase subunit 10 [K00420]
* 118658907: ubiquinol-cytochrome c reductase subunit 10 [K00420]
* COX3 (26889505): cytochrome c oxidase subunit III [K02262]
* COX1 (26889525): cytochrome c oxidase subunit I [K02256; EC 7.1.1.9]
* COX2 (26889527): cytochrome c oxidase subunit II [K02261]
* 118674112: cytochrome c oxidase subunit 4 [K02263]
* 118663651: cytochrome c oxidase subunit 4 [K02263]
* 118675843: cytochrome c oxidase subunit 5a [K02264]
* 118676017: cytochrome c oxidase subunit 5a [K02264]
* 118652480: cytochrome c oxidase subunit 5b [K02265]
* 118678114: cytochrome c oxidase subunit 6a [K02266]
* 118656385: cytochrome c oxidase subunit 6a [K02266]
* 118657409: cytochrome c oxidase subunit 6a [K02266]
* 118666421: cytochrome c oxidase subunit 6b [K02267]
* 118669352: cytochrome c oxidase subunit 6b [K02267]
* 118655199: cytochrome c oxidase subunit 6b [K02267]
* 118674654: cytochrome c oxidase subunit 6b [K02267]
* 118670671: cytochrome c oxidase subunit 6c [K02268]
* 118671315: cytochrome c oxidase subunit 6c [K02268]
* 118674194: cytochrome c oxidase subunit 7a [K02270]
* 118660137: cytochrome c oxidase subunit 7a [K02270]
* COX7A2L (118669062): cytochrome c oxidase subunit 7a [K02270]
* 118651610: cytochrome c oxidase subunit 7b [K02271]
* 118654460: cytochrome c oxidase subunit 7b [K02271]
* 118656735: cytochrome c oxidase subunit 7c [K02272]
* 118665381: cytochrome c oxidase subunit 8 [K02273]
* ATP5F1A (118662999): ATP synthase subunit alpha, mitochondrial [K02132]
* ATP5F1B (118650906): ATP synthase subunit beta, mitochondrial [K02133; EC 7.1.2.2]
* ATP5F1C (118672118): ATP synthase subunit gamma, mitochondrial isoform X1 [K02136]
* 118649386: F-type H+-transporting ATPase subunit delta [K02134]
* ATP5F1D (118659348): ATP synthase subunit delta, mitochondrial [K02134]
* ATP5F1E (118662963): ATP synthase subunit epsilon, mitochondrial [K02135]
* 118672074: F-type H+-transporting ATPase subunit epsilon [K02135]
* ATP6 (26889504): ATP synthase F0 subunit 6 [K02126]
* ATP5PB (118672708): ATP synthase F(0) complex subunit B1, mitochondrial [K02127]
* ATP5MC2 (118651236): ATP synthase F(0) complex subunit C2, mitochondrial isoform X1 [K02128]
* 118657855: F-type H+-transporting ATPase subunit c [K02128]
* ATP5MC3 (118661898): ATP synthase F(0) complex subunit C3, mitochondrial [K02128]
* 118663441: F-type H+-transporting ATPase subunit c [K02128]
* 118670790: F-type H+-transporting ATPase subunit c [K02128]
* ATP5MC1 (118671931): ATP synthase F(0) complex subunit C1, mitochondrial isoform X1 [K02128]
* 118665670: F-type H+-transporting ATPase subunit d [K02138]
* ATP5PD (118671446): ATP synthase subunit d, mitochondrial [K02138]
* ATP5PO (118676997): ATP synthase subunit O, mitochondrial [K02137]
* 118655681: F-type H+-transporting ATPase subunit 6 [K02131]
* ATP5PF (118675387): ATP synthase-coupling factor 6, mitochondrial [K02131]
* ATP8 (26889528): ATP synthase F0 subunit 8 [K02125]
* BCL2 (118663765): apoptosis regulator Bcl-2 isoform X1 [K02161]
* VDAC1 (118658112): voltage-dependent anion-selective channel protein 1 [K05862]
* TOMM40L (118673109): mitochondrial import receptor subunit TOM40B isoform X1 [K11518]
* TOMM40 (118674270): mitochondrial import receptor subunit TOM40 homolog [K11518]
* 118654015: LOW QUALITY PROTEIN: mitochondrial import receptor subunit TOM40 homolog [K11518]
* MCU (118670134): calcium uniporter protein, mitochondrial isoform X1 [K20858]
* 118665751: calmodulin-alpha-like isoform X1 [K02183]
* 118677428: calmodulin-like [K02183]
* 118658241: neo-calmodulin-like [K02183]
* CALM1 (118659208): calmodulin-1 [K02183]
* CALM3 (118652797): calmodulin-3 [K02183]
* CALM2 (118669030): calmodulin-2 [K02183]
* CALML4 (118654466): calmodulin-like protein 4 isoform X1 [K02183]
* CALML6 (118655601): calmodulin-like protein 6 [K02183]
* 118664770: calmodulin-like protein 5 [K02183]
* 118672571: LOW QUALITY PROTEIN: calmodulin-like protein 3 [K02183]
* PPP3CC (118658346): serine/threonine-protein phosphatase 2B catalytic subunit gamma isoform isoform X1 [K04348; EC 3.1.3.16]
* PPP3CB (118670147): serine/threonine-protein phosphatase 2B catalytic subunit beta isoform isoform X1 [K04348; EC 3.1.3.16]
* PPP3CA (118671846): serine/threonine-protein phosphatase 2B catalytic subunit alpha isoform isoform X1 [K04348; EC 3.1.3.16]
* PPP3R2 (118667234): calcineurin subunit B type 2 [K06268]
* PPP3R1 (118668920): calcineurin subunit B type 1 isoform X1 [K06268]
* BAD (118665363): bcl2-associated agonist of cell death [K02158]
* FASLG (118673639): tumor necrosis factor ligand superfamily member 6 [K04389]
* FAS (118669989): tumor necrosis factor receptor superfamily member 6 isoform X1 [K04390]
* FADD (118665178): FAS-associated death domain protein [K02373]
* CASP8 (118661495): caspase-8 isoform X1 [K04398; EC 3.4.22.61]
* BID (118652071): BH3-interacting domain death agonist isoform X1 [K04726]
* BAX (118655437): apoptosis regulator BAX isoform X1 [K02159]
* BAK1 (118679638): bcl-2 homologous antagonist/killer isoform X1 [K14021]
* LRRK2 (118649737): leucine-rich repeat serine/threonine-protein kinase 2 isoform X1 [K08844; EC 2.7.11.1]
* HTRA2 (118668824): serine protease HTRA2, mitochondrial isoform X1 [K08669; EC 3.4.21.108]
* TRAP1 (118656436): heat shock protein 75 kDa, mitochondrial isoform X1 [K09488]
* VDAC2 (118670177): voltage-dependent anion-selective channel protein 2 isoform X1 [K15040]
* VDAC3 (118650915): voltage-dependent anion-selective channel protein 3 isoform X1 [K15041]
* 118650249: solute carrier family 25 (mitochondrial adenine nucleotide translocator), member 4/5/6/31 [K05863]
* SLC25A4 (118651243): ADP/ATP translocase 1 [K05863]
* 118665676: solute carrier family 25 (mitochondrial adenine nucleotide translocator), member 4/5/6/31 [K05863]
* SLC25A31 (118659237): ADP/ATP translocase 4 [K05863]
* 118652084: solute carrier family 25 (mitochondrial adenine nucleotide translocator), member 4/5/6/31 [K05863]
* SLC25A5 (118654152): ADP/ATP translocase 2 [K05863]
* SLC25A6 (118657293): ADP/ATP translocase 3 [K05863]
* PPIF (118670193): peptidyl-prolyl cis-trans isomerase F, mitochondrial [K09565; EC 5.2.1.8]
* 118666111: cytochrome c [K08738]
* 118679308: cytochrome c [K08738]
* 118654943: cytochrome c [K08738]
* APAF1 (118650180): apoptotic protease-activating factor 1 isoform X1 [K02084]
* CASP9 (118677148): caspase-9 isoform X1 [K04399; EC 3.4.22.62]
* CASP3 (118650210): caspase-3 isoform X1 [K02187; EC 3.4.22.56]
* HIP1 (118656112): huntingtin-interacting protein 1 isoform X1 [K04559]
* IFT57 (118676925): intraflagellar transport protein 57 homolog isoform X1 [K04638]
* 118659315: 3-hydroxyacyl-CoA dehydrogenase type-2-like [K08683; EC 1.1.1.35, 1.1.1.178]
* HSD17B10 (118653717): 3-hydroxyacyl-CoA dehydrogenase type-2 isoform X1 [K08683; EC 1.1.1.35, 1.1.1.178]
* PPID (118657806): peptidyl-prolyl cis-trans isomerase D [K05864; EC 5.2.1.8]
* PARK7 (118676714): Parkinson disease protein 7 [K05687; EC 3.5.1.124]
* BCL2L1 (118663066): bcl-2-like protein 1 isoform X1 [K04570]
* MFN1 (118676152): mitofusin-1 isoform X1 [K21356; EC 3.6.5.-]
* MFN2 (118675233): mitofusin-2 isoform X1 [K06030; EC 3.6.5.-]
* OPTN (118677446): optineurin isoform X1 [K19946]
* SQSTM1 (118658615): sequestosome-1 isoform X1 [K14381]
* MAP1LC3B (118674235): microtubule-associated proteins 1A/1B light chain 3B isoform X1 [K10435]
* MAP1LC3A (118662561): microtubule-associated proteins 1A/1B light chain 3A [K10435]
* TBK1 (118651925): serine/threonine-protein kinase TBK1 isoform X1 [K05410; EC 2.7.11.10]
* TANK (118661088): TRAF family member-associated NF-kappa-B activator isoform X1 [K12650]
* WDR41 (118656083): WD repeat-containing protein 41 isoform X1 [K23610]
* SMCR8 (118649395): guanine nucleotide exchange protein SMCR8 [K23611]
* C9orf72 (118667610): guanine nucleotide exchange C9orf72 homolog isoform X1 [K23609]
* RAB8A (118652600): ras-related protein Rab-8A [K07901]
* RAB39B (118654697): ras-related protein Rab-39B [K07925]
* RAB1A (118668936): ras-related protein Rab-1A isoform X1 [K07874]
* MTOR (118675322): serine/threonine-protein kinase mTOR isoform X1 [K07203; EC 2.7.11.1]
* ULK1 (118653012): serine/threonine-protein kinase ULK1 isoform X1 [K21357; EC 2.7.11.1]
* 118649389: serine\/threonine-protein kinase ULK2 isoform X1 [K08269; EC 2.7.11.1]
* ATG101 (118651135): autophagy-related protein 101 isoform X1 [K19730]
* ATG13 (118665077): autophagy-related protein 13 isoform X1 [K08331]
* RB1CC1 (118670959): RB1-inducible coiled-coil protein 1 isoform X1 [K17589]
* AMBRA1 (118665082): activating molecule in BECN1-regulated autophagy protein 1 isoform X1 [K17985]
* 118678960: beclin-2-like [K08334]
* BECN1 (118671466): beclin-1 isoform X1 [K08334]
* 118676302: beclin-2-like [K08334]
* PIK3R4 (118668185): phosphoinositide 3-kinase regulatory subunit 4 isoform X1 [K08333; EC 2.7.11.1]
* ATG14 (118655744): beclin 1-associated autophagy-related key regulator isoform X1 [K17889]
* NRBF2 (118670051): nuclear receptor-binding factor 2 isoform X1 [K21246]
* PIK3C3 (118662908): phosphatidylinositol 3-kinase catalytic subunit type 3 [K00914; EC 2.7.1.137]
* ATG2B (118660375): autophagy-related protein 2 homolog B isoform X1 [K17906]
* ATG2A (118665340): autophagy-related protein 2 homolog A isoform X1 [K17906]
* WIPI2 (118657857): WD repeat domain phosphoinositide-interacting protein 2 isoform X1 [K17908]
* 118667386: LOW QUALITY PROTEIN: WD repeat domain phosphoinositide-interacting protein 2-like [K17908]
* WIPI1 (118671561): WD repeat domain phosphoinositide-interacting protein 1 isoform X1 [K17908]
* ZFYVE1 (118657663): zinc finger FYVE domain-containing protein 1 isoform X1 [K17603]
* ALS2 (118661151): alsin isoform X1 [K04575]
* RAB5A (118668224): ras-related protein Rab-5A isoform X1 [K07887]
* RAC1 (118657696): ras-related C3 botulinum toxin substrate 1 isoform X1 [K04392]
* CHMP2B (118675378): charged multivesicular body protein 2b isoform X1 [K12192]
* FIG4 (118660230): polyphosphoinositide phosphatase isoform X1 [K22913; EC 3.1.3.-]
* SPG11 (118651090): spatacsin isoform X1 [K19026]
* 118679652: tumor necrosis factor superfamily, member 2 [K03156]
* TNFRSF1A (118649937): tumor necrosis factor receptor superfamily member 1A [K03158]
* TNFRSF1B (118676259): tumor necrosis factor receptor superfamily member 1B isoform X1 [K05141]
* DAXX (118679513): death domain-associated protein 6 isoform X1 [K02308]
* 118662418: dual specificity mitogen-activated protein kinase kinase 3-like [K04432; EC 2.7.12.2]
* MAP2K6 (118672023): dual specificity mitogen-activated protein kinase kinase 6 isoform X1 [K04433; EC 2.7.12.2]
* MAPK13 (118660246): mitogen-activated protein kinase 13 [K04441; EC 2.7.11.24]
* MAPK14 (118660247): mitogen-activated protein kinase 14 isoform X1 [K04441; EC 2.7.11.24]
* MAPK11 (118657384): mitogen-activated protein kinase 11 isoform X1 [K04441; EC 2.7.11.24]
* NOS1 (118678505): nitric oxide synthase, brain [K13240; EC 1.14.13.39]
* CCS (118665249): copper chaperone for superoxide dismutase [K04569]
* GPX3 (118658304): glutathione peroxidase 3 [K00432; EC 1.11.1.9]
* 118659650: epididymal secretory glutathione peroxidase isoform X1 [K00432; EC 1.11.1.9]
* GPX1 (118668481): glutathione peroxidase 1 [K00432; EC 1.11.1.9]
* GPX7 (118675203): glutathione peroxidase 7 isoform X1 [K00432; EC 1.11.1.9]
* GPX2 (118656502): glutathione peroxidase 2 [K00432; EC 1.11.1.9]
* GPX8 (118656959): probable glutathione peroxidase 8 isoform X1 [K00432; EC 1.11.1.9]
* CAT (118665148): catalase isoform X1 [K03781; EC 1.11.1.6]
* PRPH (118651724): peripherin isoform X1 [K07607]
* NEFL (118659211): neurofilament light polypeptide [K04572]
* NEFM (118659329): neurofilament medium polypeptide isoform X1 [K04573]
* NEFH (118678250): neurofilament heavy polypeptide [K04574]
* KIF5A (118650010): kinesin heavy chain [K10396; EC 5.6.1.3]
* KIF5C (118661865): kinesin heavy chain isoform X1 [K10396; EC 5.6.1.3]
* KIF5B (118676723): kinesin-1 heavy chain isoform X1 [K10396; EC 5.6.1.3]
* KLC3 (118674327): kinesin light chain 3 isoform X1 [K10407]
* KLC4 (118660065): kinesin light chain 4 isoform X1 [K10407]
* KLC1 (118655023): kinesin light chain 1 isoform X1 [K10407]
* KLC2 (118665266): kinesin light chain 2 [K10407]
* TUBA8 (118650258): tubulin alpha-8 chain isoform X1 [K07374]
* 118650856: tubulin alpha-1B chain-like [K07374]
* 118666216: tubulin alpha-1C chain-like [K07374]
* 118673521: tubulin alpha-1B chain-like [K07374]
* 118678375: LOW QUALITY PROTEIN: putative tubulin-like protein alpha-4B [K07374]
* 118678448: LOW QUALITY PROTEIN: tubulin alpha-3 chain-like [K07374]
* 118652035: tubulin alpha-1A chain [K07374]
* TUBA4A (118661080): tubulin alpha-4A chain [K07374]
* 118661627: tubulin alpha-1D chain isoform X1 [K07374]
* TUBAL3 (118672614): tubulin alpha chain-like 3 [K07374]
* TUBB4A (118658764): tubulin beta-4A chain isoform X1 [K07375]
* TUBB (118679650): tubulin beta chain [K07375]
* TUBB3 (118652991): tubulin beta-3 chain [K07375]
* TUBB4B (118655285): tubulin beta-4B chain [K07375]
* TUBB1 (118662962): tubulin beta-1 chain [K07375]
* TUBB6 (118663023): tubulin beta-6 chain isoform X1 [K07375]
* 118675862: tubulin beta-2B chain isoform X1 [K07375]
* TUBB2B (118676275): tubulin beta-2B chain [K07375]
* GSK3B (118675932): glycogen synthase kinase-3 beta isoform X1 [K03083; EC 2.7.11.26]
* CSNK2A2 (118674082): casein kinase II subunit alpha' isoform X1 [K03097; EC 2.7.11.1]
* CSNK2A1 (118663040): casein kinase II subunit alpha isoform X1 [K03097; EC 2.7.11.1]
* 118676987: casein kinase II subunit alpha'-like [K03097; EC 2.7.11.1]
* CSNK2B (118679647): casein kinase II subunit beta [K03115]
* BDNF (118664943): brain-derived neurotrophic factor isoform X1 [K04355]
* DCTN1 (118668831): dynactin subunit 1 isoform X1 [K04648]
* DCTN2 (118649618): dynactin subunit 2 isoform X1 [K10424]
* DCTN3 (118667370): dynactin subunit 3 [K10425]
* DCTN4 (118658062): dynactin subunit 4 isoform X1 [K10426]
* 118656362: dynactin subunit 5-like [K10427]
* DCTN5 (118656415): dynactin subunit 5 [K10427]
* DCTN6 (118650968): dynactin subunit 6 isoform X1 [K10428]
* ACTR1B (118652468): beta-centractin isoform X1 [K16575]
* ACTR1A (118669799): alpha-centractin isoform X1 [K16575]
* ACTR10 (118655966): actin-related protein 10 [K16576]
* DNAH11 (118666136): dynein heavy chain 11, axonemal [K10408]
* DNAH14 (118678956): dynein heavy chain 14, axonemal [K10408]
* DNAH12 (118667959): dynein heavy chain 12, axonemal [K10408]
* DNAH8 (118660645): dynein heavy chain 8, axonemal [K10408]
* DNAH1 (118668589): dynein heavy chain 1, axonemal [K10408]
* DNAH7 (118661241): dynein heavy chain 7, axonemal [K10408]
* DNAH6 (118669351): dynein heavy chain 6, axonemal [K10408]
* DNAH10 (118655492): dynein heavy chain 10, axonemal [K10408]
* DNAH17 (118671176): dynein heavy chain 17, axonemal [K10408]
* DNAH5 (118655944): dynein heavy chain 5, axonemal [K10408]
* DNAH3 (118656373): dynein heavy chain 3, axonemal [K10408]
* DNAH2 (118672094): dynein heavy chain 2, axonemal [K10408]
* DNAH9 (118672427): dynein heavy chain 9, axonemal [K10408]
* DNALI1 (118675844): axonemal dynein light intermediate polypeptide 1 [K10410]
* DNAI1 (118667712): dynein intermediate chain 1, axonemal [K10409]
* DNAI2 (118672215): dynein intermediate chain 2, axonemal [K11143]
* DNAL1 (118657832): dynein light chain 1, axonemal [K10411]
* DNAL4 (118650153): dynein light chain 4, axonemal [K10412]
* CAMK2B (118665863): calcium/calmodulin-dependent protein kinase type II subunit beta isoform X1 [K04515; EC 2.7.11.17]
* CAMK2A (118658714): calcium/calmodulin-dependent protein kinase type II subunit alpha isoform X1 [K04515; EC 2.7.11.17]
* CAMK2D (118652970): calcium/calmodulin-dependent protein kinase type II subunit delta isoform X1 [K04515; EC 2.7.11.17]
* CAMK2G (118670159): calcium/calmodulin-dependent protein kinase type II subunit gamma isoform X1 [K04515; EC 2.7.11.17]
* CAPN1 (118665322): calpain-1 catalytic subunit isoform X1 [K01367; EC 3.4.22.52]
* CAPN2 (118678942): calpain-2 catalytic subunit [K03853; EC 3.4.22.53]
* CDK5R1 (118671771): cyclin-dependent kinase 5 activator 1 [K11716]
* CDK5 (118679406): cyclin-dependent-like kinase 5 [K02090; EC 2.7.11.22]
* CASP7 (118669734): caspase-7 isoform X1 [K04397; EC 3.4.22.60]
* DKK2 (118673324): dickkopf-related protein 2 [K02165]
* DKK1 (118670014): dickkopf-related protein 1 [K02165]
* WNT1 (118650977): proto-oncogene Wnt-1 [K03209]
* WNT2B (118672911): protein Wnt-2b [K00182]
* WNT2 (118666478): protein Wnt-2 [K00182]
* WNT3A (118658755): protein Wnt-3a isoform X1 [K00312]
* WNT3 (118672219): proto-oncogene Wnt-3 isoform X1 [K00312]
* WNT4 (118676694): protein Wnt-4 [K00408]
* WNT5B (118650248): protein Wnt-5b [K00444]
* WNT5A (118667971): protein Wnt-5a [K00444]
* WNT6 (118662211): protein Wnt-6 [K00445]
* WNT7B (118650243): protein Wnt-7b isoform X1 [K00572]
* WNT7A (118677354): protein Wnt-7a [K00572]
* WNT8A (118658912): protein Wnt-8a [K00714]
* WNT8B (118669850): protein Wnt-8b [K00714]
* WNT9A (118658374): protein Wnt-9a [K01064]
* WNT9B (118671436): protein Wnt-9b [K01064]
* WNT10B (118651671): protein Wnt-10b [K01357]
* WNT10A (118661959): protein Wnt-10a isoform X1 [K01357]
* WNT11 (118664619): protein Wnt-11 [K01384]
* WNT16 (118666468): protein Wnt-16 isoform X1 [K01558]
* FZD1 (118666245): frizzled-1 [K02432]
* FZD7 (118661773): frizzled-7 [K02432]
* FZD2 (118672294): frizzled-2 [K02235]
* FZD3 (118658774): frizzled-3 isoform X1 [K02329]
* FZD4 (118664546): frizzled-4 [K02354]
* FZD5 (118661425): frizzled-5 [K02375]
* FZD8 (118676314): frizzled-8 [K02375]
* FZD6 (118670703): frizzled-6 [K02376]
* FZD10 (118653033): LOW QUALITY PROTEIN: frizzled-10 [K02842]
* FZD9 (118656623): frizzled-9 [K02842]
* LRP6 (118649950): low-density lipoprotein receptor-related protein 6 isoform X1 [K03068]
* LRP5 (118665196): low-density lipoprotein receptor-related protein 5 isoform X1 [K03068]
* 118650242: casein kinase I isoform X1 [K08960; EC 2.7.11.1]
* DVL3 (118677642): segment polarity protein dishevelled homolog DVL-3 isoform X1 [K02353]
* DVL1 (118655561): segment polarity protein dishevelled homolog DVL-1 isoform X1 [K02353]
* DVL2 (118672041): segment polarity protein dishevelled homolog DVL-2 isoform X1 [K02353]
* FRAT1 (118669908): proto-oncogene FRAT1 [K03069]
* FRAT2 (118669907): GSK-3-binding protein FRAT2 [K03096]
* AXIN1 (118652848): axin-1 isoform X1 [K02157]
* 118654322: axin 1 [K02157]
* AXIN2 (118671617): axin-2 isoform X1 [K04385]
* APC2 (118658707): adenomatous polyposis coli protein 2 isoform X1 [K02085]
* APC (118655759): adenomatous polyposis coli protein isoform X1 [K02085]
* CTNNB1 (118668371): catenin beta-1 isoform X1 [K02105]
* CSNK1A1 (118657973): casein kinase I isoform X1 [K08957; EC 2.7.11.1]
* 118665504: casein kinase I-like [K08957; EC 2.7.11.1]
* 118653594: casein kinase I-like [K08957; EC 2.7.11.1]
* 118654184: casein kinase I-like [K08957; EC 2.7.11.1]
* 118662055: casein kinase I-like [K08957; EC 2.7.11.1]
* AGER (118679606): advanced glycosylation end product-specific receptor [K19722]
* HRAS (118648965): GTPase HRas isoform X1 [K02833]
* KRAS (118649554): GTPase KRas isoform X1 [K07827]
* NRAS (118672986): GTPase NRas [K07828]
* ARAF (118653778): serine/threonine-protein kinase A-Raf [K08845; EC 2.7.11.1]
* BRAF (118666337): serine/threonine-protein kinase B-raf isoform X1 [K04365; EC 2.7.11.1]
* RAF1 (118668076): RAF proto-oncogene serine/threonine-protein kinase isoform X1 [K04366; EC 2.7.11.1]
* MAP2K1 (118654213): dual specificity mitogen-activated protein kinase kinase 1 isoform X1 [K04368; EC 2.7.12.2]
* MAP2K2 (118657986): dual specificity mitogen-activated protein kinase kinase 2 isoform X1 [K04369; EC 2.7.12.2]
* MAPK1 (118678650): mitogen-activated protein kinase 1 isoform X1 [K04371; EC 2.7.11.24]
* MAPK3 (118656605): mitogen-activated protein kinase 3 [K04371; EC 2.7.11.24]
* NOX1 (118653425): NADPH oxidase 1 [K08008]
* CYBB (118653335): cytochrome b-245 heavy chain [K21421; EC 1.-.-.-]
* NOX4 (118664537): NADPH oxidase 4 isoform X1 [K21423; EC 1.6.3.-]
* RELA (118665292): transcription factor p65 [K04735]
* NFKB1 (118671867): nuclear factor NF-kappa-B p105 subunit isoform X1 [K02580]
* NOS2 (118672123): nitric oxide synthase, inducible [K13241; EC 1.14.13.39]
* PTGS2 (118673371): prostaglandin G/H synthase 2 [K11987; EC 1.14.99.1]
* IL6 (118666134): interleukin-6 [K05405]
* IL1A (118657543): interleukin-1 alpha isoform X1 [K04383]
* IL1B (118657544): interleukin-1 beta [K04519]
* CSF1 (118672850): macrophage colony-stimulating factor 1 isoform X1 [K05453]
* 118676521: LOW QUALITY PROTEIN: ras-related protein Rab-8A-like [K07901]

Compounds on the reference map, across all species:
H2O; ATP; ADP; Orthophosphate; Peptide; Diphosphate; Protein; AMP; L-Glutamate; Hydrogen peroxide; L-Arginine; Copper; Calcium cation; Diacylglycerol; Nitric oxide; Superoxide; D-myo-Inositol 1,4,5-trisphosphate; Sodium cation; Acetylcholine; 1-Phosphatidyl-1D-myo-inositol 3-phosphate; 1-Methyl-4-phenyl-1,2,3,6-tetrahydropyridine; Rotenone; 1-Methyl-4-phenylpyridinium; Maneb; Amyloid beta protein 40; Amyloid beta protein 42; Hydroxyl radical; Peroxynitrite; [Protein]-N(epsilon)-(carboxymethyl)lysine; [Protein]-N(epsilon)-(carboxyethyl)lysine; [Protein]-pyrraline; [Protein]-pentosidine

Name of this pathway: Pathways of neurodegeneration - multiple diseases - Myotis myotis (greater mouse-eared bat)
KEGG pathway mmyo05022

Related pathways:
* Oxidative phosphorylation; Proteasome; Calcium signaling pathway; Ubiquitin mediated proteolysis; Mitophagy - animal; Autophagy - animal; Protein processing in endoplasmic reticulum; Lysosome; Apoptosis; Wnt signaling pathway; Glutamatergic synapse; AGE-RAGE signaling pathway in diabetic complications
